Pathway: Biosynthesis of unsaturated fatty acids - Gymnogyps californianus (California condor)
KEGG pathway gcl01040
Organism: Gymnogyps californianus (California condor) (Eukaryotes > Animals > Birds > Accipitriformes)
Projected from a reference pathway through KEGG orthologs, so not all of it need apply to this organism.
Class: Metabolism > Lipid metabolism

beta-Oxidation, peroxisome, VLCFA (module M00861, complete in this genome):
(1) (6Z,9Z,12Z,15Z,18Z,21Z)-Tetracosahexaenoyl-CoA => (2E,6Z,9Z,12Z,15Z,18Z,21Z)-Tetracosaheptaenoyl-CoA. (6Z,9Z,12Z,15Z,18Z,21Z)-Tetracosahexaenoyl-CoA + Oxygen <=> (2E,6Z,9Z,12Z,15Z,18Z,21Z)-Tetracosaheptaenoyl-CoA + Hydrogen peroxide (R07934, EC 1.3.3.6). Catalysed by acyl-CoA oxidase: ACOX3 (127015548), ACOX1 (127024013).
(2) (2E,6Z,9Z,12Z,15Z,18Z,21Z)-Tetracosaheptaenoyl-CoA => (3R,6Z,9Z,12Z,15Z,18Z,21Z)-3-Hydroxytetracosahexaenoyl-CoA. (3R,6Z,9Z,12Z,15Z,18Z,21Z)-3-Hydroxytetracosahexaenoyl-CoA <=> (2E,6Z,9Z,12Z,15Z,18Z,21Z)-Tetracosaheptaenoyl-CoA + H2O (R07935, EC 4.2.1.119). Catalysed by (3R)-3-hydroxyacyl-CoA dehydrogenase / 3a,7a,12a-trihydroxy-5b-cholest-24-enoyl-CoA hydratase / enoyl-CoA hydratase 2: HSD17B4 (127027587).
(3) (3R,6Z,9Z,12Z,15Z,18Z,21Z)-3-Hydroxytetracosahexaenoyl-CoA => (6Z,9Z,12Z,15Z,18Z,21Z)-3-Oxotetracosahexaenoyl-CoA. (3R,6Z,9Z,12Z,15Z,18Z,21Z)-3-Hydroxytetracosahexaenoyl-CoA + NAD+ <=> (6Z,9Z,12Z,15Z,18Z,21Z)-3-Oxotetracosahexaenoyl-CoA + NADH + H+ (R07936, EC 1.1.1.-). Catalysed by (3R)-3-hydroxyacyl-CoA dehydrogenase / 3a,7a,12a-trihydroxy-5b-cholest-24-enoyl-CoA hydratase / enoyl-CoA hydratase 2: HSD17B4.
(4) (6Z,9Z,12Z,15Z,18Z,21Z)-3-Oxotetracosahexaenoyl-CoA => (4Z,7Z,10Z,13Z,16Z,19Z)-Docosahexaenoyl-CoA. (4Z,7Z,10Z,13Z,16Z,19Z)-Docosahexaenoyl-CoA + Acetyl-CoA <=> CoA + (6Z,9Z,12Z,15Z,18Z,21Z)-3-Oxotetracosahexaenoyl-CoA (R07937, EC 2.3.1.16, 2.3.1.176). Catalysed by acetyl-CoA acyltransferase 1: ACAA1 (127012854); sterol carrier protein 2: SCP2 (127019220).
(5) New starting compound: (6Z,9Z,12Z,15Z,18Z)-Tetracosapentaenoyl-CoA => (2E,6Z,9Z,12Z,15Z,18Z)-Tetracosahexaenoyl-CoA. (6Z,9Z,12Z,15Z,18Z)-Tetracosapentaenoyl-CoA + Oxygen <=> (2E,6Z,9Z,12Z,15Z,18Z)-Tetracosahexaenoyl-CoA + Hydrogen peroxide (R07950, EC 1.3.3.6). Catalysed by acyl-CoA oxidase: ACOX3, ACOX1.
(6) (2E,6Z,9Z,12Z,15Z,18Z)-Tetracosahexaenoyl-CoA => (3R,6Z,9Z,12Z,15Z,18Z)-3-Hydroxytetracosapentaenoyl-CoA. (3R,6Z,9Z,12Z,15Z,18Z)-3-Hydroxytetracosapentaenoyl-CoA <=> (2E,6Z,9Z,12Z,15Z,18Z)-Tetracosahexaenoyl-CoA + H2O (R07951, EC 4.2.1.119). Catalysed by (3R)-3-hydroxyacyl-CoA dehydrogenase / 3a,7a,12a-trihydroxy-5b-cholest-24-enoyl-CoA hydratase / enoyl-CoA hydratase 2: HSD17B4.
(7) (3R,6Z,9Z,12Z,15Z,18Z)-3-Hydroxytetracosapentaenoyl-CoA => (6Z,9Z,12Z,15Z,18Z)-3-Oxotetracosapentaenoyl-CoA. (3R,6Z,9Z,12Z,15Z,18Z)-3-Hydroxytetracosapentaenoyl-CoA + NAD+ <=> (6Z,9Z,12Z,15Z,18Z)-3-Oxotetracosapentaenoyl-CoA + NADH + H+ (R07952, EC 1.1.1.-). Catalysed by (3R)-3-hydroxyacyl-CoA dehydrogenase / 3a,7a,12a-trihydroxy-5b-cholest-24-enoyl-CoA hydratase / enoyl-CoA hydratase 2: HSD17B4.
(8) (6Z,9Z,12Z,15Z,18Z)-3-Oxotetracosapentaenoyl-CoA => (4Z,7Z,10Z,13Z,16Z)-Docosapentaenoyl-CoA. (4Z,7Z,10Z,13Z,16Z)-Docosapentaenoyl-CoA + Acetyl-CoA <=> CoA + (6Z,9Z,12Z,15Z,18Z)-3-Oxotetracosapentaenoyl-CoA (R07953, EC 2.3.1.16, 2.3.1.176). Catalysed by acetyl-CoA acyltransferase 1: ACAA1; sterol carrier protein 2: SCP2.

Further reactions:
- (4Z,7Z,10Z,13Z,16Z,19Z)-Docosahexaenoyl-CoA => (4Z,7Z,10Z,13Z,16Z,19Z)-Docosahexaenoic acid. (4Z,7Z,10Z,13Z,16Z,19Z)-Docosahexaenoyl-CoA + H2O <=> CoA + (4Z,7Z,10Z,13Z,16Z,19Z)-Docosahexaenoic acid (R08180, EC 3.1.2.2). Catalysed by acyl-coenzyme A thioesterase 1/2/4: 127016378, 127016580, 127016978, 127017112.
- Palmitoyl-CoA => Hexadecanoic acid. Palmitoyl-CoA + H2O <=> CoA + Hexadecanoic acid (R01274, EC 3.1.2.2). Catalysed by acyl-coenzyme A thioesterase 1/2/4: 127016378, 127016580, 127016978, 127017112; acyl-coenzyme A thioesterase 7: ACOT7 (127024661).
- Palmitoyl-CoA => 3-Oxostearoyl-CoA + CO2 + CoA. Malonyl-CoA + Palmitoyl-CoA <=> 3-Oxostearoyl-CoA + CoA + CO2 (R07758, EC 2.3.1.199). Catalysed by elongation of very long chain fatty acids protein 6: ELOVL6 (127015735).
- 3-Oxostearoyl-CoA + NADPH + H+ => NADP+ + 3-Hydroxyoctadecanoyl-CoA. 3-Oxostearoyl-CoA + NADPH + H+ <=> 3-Hydroxyoctadecanoyl-CoA + NADP+ (R07759, EC 1.1.1.330). Catalysed by 17beta-estradiol 17-dehydrogenase / very-long-chain 3-oxoacyl-CoA reductase: HSD17B12 (127016616).
- 3-Hydroxyoctadecanoyl-CoA => (2E)-Octadecenoyl-CoA. 3-Hydroxyoctadecanoyl-CoA <=> (2E)-Octadecenoyl-CoA + H2O (R07760, EC 4.2.1.134). Catalysed by very-long-chain (3R)-3-hydroxyacyl-CoA dehydratase: HACD1 (127012806), HACD2 (127018141), HACD3 (127020842), HACD4 (127027323).
- NADPH + H+ + (2E)-Octadecenoyl-CoA => Stearoyl-CoA. (2E)-Octadecenoyl-CoA + NADPH + H+ <=> Stearoyl-CoA + NADP+ (R07761, EC 1.3.1.93). Catalysed by very-long-chain enoyl-CoA reductase: TECR (127019187).
- Stearoyl-CoA => Oleoyl-CoA. Stearoyl-CoA + 2 Ferrocytochrome b5 + Oxygen + 2 H+ <=> Oleoyl-CoA + 2 Ferricytochrome b5 + 2 H2O (R02222, EC 1.14.19.1). Catalysed by stearoyl-CoA desaturase (Delta-9 desaturase): SCD5 (127015672), SCD (127017920).
- Oleoyl-CoA => (9Z)-Octadecenoic acid. Oleoyl-CoA + H2O <=> CoA + (9Z)-Octadecenoic acid (R08176, EC 3.1.2.2). Catalysed by acyl-coenzyme A thioesterase 1/2/4: 127016378, 127016580, 127016978, 127017112; acyl-coenzyme A thioesterase 7: ACOT7.
- Linoleoyl-CoA => gamma-Linolenoyl-CoA. Linoleoyl-CoA + 2 Ferrocytochrome b5 + Oxygen + 2 H+ <=> gamma-Linolenoyl-CoA + 2 Ferricytochrome b5 + 2 H2O (R03814, EC 1.14.19.3). Catalysed by acyl-CoA 6-desaturase (Delta-6 desaturase): FADS2 (127016608).
- gamma-Linolenoyl-CoA => (6Z,9Z,12Z)-Octadecatrienoic acid. gamma-Linolenoyl-CoA + H2O <=> CoA + (6Z,9Z,12Z)-Octadecatrienoic acid (R08181, EC 3.1.2.2). Catalysed by acyl-coenzyme A thioesterase 1/2/4: 127016378, 127016580, 127016978, 127017112; acyl-coenzyme A thioesterase 7: ACOT7.
- Linoleoyl-CoA => Linoleate. Linoleoyl-CoA + H2O <=> CoA + Linoleate (R08177, EC 3.1.2.2). Catalysed by acyl-coenzyme A thioesterase 1/2/4: 127016378, 127016580, 127016978, 127017112; acyl-coenzyme A thioesterase 7: ACOT7.
- (9Z,12Z,15Z)-Octadecatrienoyl-CoA => (6Z,9Z,12Z,15Z)-Octadecatetraenoyl-CoA. (9Z,12Z,15Z)-Octadecatrienoyl-CoA + 2 Ferrocytochrome b5 + Oxygen + 2 H+ <=> (6Z,9Z,12Z,15Z)-Octadecatetraenoyl-CoA + 2 Ferricytochrome b5 + 2 H2O (R07933, EC 1.14.19.3). Catalysed by acyl-CoA 6-desaturase (Delta-6 desaturase): FADS2.
- (9Z,12Z,15Z)-Octadecatrienoyl-CoA => (9Z,12Z,15Z)-Octadecatrienoic acid. (9Z,12Z,15Z)-Octadecatrienoyl-CoA + H2O <=> CoA + (9Z,12Z,15Z)-Octadecatrienoic acid (R08178, EC 3.1.2.2). Catalysed by acyl-coenzyme A thioesterase 1/2/4: 127016378, 127016580, 127016978, 127017112; acyl-coenzyme A thioesterase 7: ACOT7.
- Oleoyl-CoA => (6Z,9Z)-Octadecadienoyl-CoA. Oleoyl-CoA + 2 Ferrocytochrome b5 + Oxygen + 2 H+ <=> (6Z,9Z)-Octadecadienoyl-CoA + 2 Ferricytochrome b5 + 2 H2O (R12167, EC 1.14.19.3). Catalysed by acyl-CoA 6-desaturase (Delta-6 desaturase): FADS2.
- Stearoyl-CoA => Octadecanoic acid. Stearoyl-CoA + H2O <=> CoA + Octadecanoic acid (R08174, EC 3.1.2.2). Catalysed by acyl-coenzyme A thioesterase 1/2/4: 127016378, 127016580, 127016978, 127017112; acyl-coenzyme A thioesterase 7: ACOT7.
- Eicosanoyl-CoA => Icosanoic acid. Eicosanoyl-CoA + H2O <=> CoA + Icosanoic acid (R08175, EC 3.1.2.2). Catalysed by acyl-coenzyme A thioesterase 1/2/4: 127016378, 127016580, 127016978, 127017112.
- (9Z,12Z,15Z,18Z,21Z)-Tetracosapentaenoyl-CoA => (6Z,9Z,12Z,15Z,18Z,21Z)-Tetracosahexaenoyl-CoA. (9Z,12Z,15Z,18Z,21Z)-Tetracosapentaenoyl-CoA + 2 Ferrocytochrome b5 + Oxygen + 2 H+ <=> (6Z,9Z,12Z,15Z,18Z,21Z)-Tetracosahexaenoyl-CoA + 2 Ferricytochrome b5 + 2 H2O (R11110, EC 1.14.19.3). Catalysed by acyl-CoA 6-desaturase (Delta-6 desaturase): FADS2.
- (9Z,12Z,15Z,18Z)-Tetracosatetraenoyl-CoA => (6Z,9Z,12Z,15Z,18Z)-Tetracosapentaenoyl-CoA. (9Z,12Z,15Z,18Z)-Tetracosatetraenoyl-CoA + 2 Ferrocytochrome b5 + Oxygen + 2 H+ <=> (6Z,9Z,12Z,15Z,18Z)-Tetracosapentaenoyl-CoA + 2 Ferricytochrome b5 + 2 H2O (R11111, EC 1.14.19.3). Catalysed by acyl-CoA 6-desaturase (Delta-6 desaturase): FADS2.
- Icosenoyl-CoA => (8Z,11Z)-Icosadienoyl-CoA. Icosenoyl-CoA + 2 Ferrocytochrome b5 + Oxygen + 2 H+ <=> (8Z,11Z)-Icosadienoyl-CoA + 2 Ferricytochrome b5 + 2 H2O (R12168, EC 1.14.19.3). Catalysed by acyl-CoA 6-desaturase (Delta-6 desaturase): FADS2.
- (8Z,11Z)-Icosadienoyl-CoA => (5Z,8Z,11Z)-Icosatrienoyl-CoA. (8Z,11Z)-Icosadienoyl-CoA + 2 Ferrocytochrome b5 + Oxygen + 2 H+ <=> (5Z,8Z,11Z)-Icosatrienoyl-CoA + 2 Ferricytochrome b5 + 2 H2O (R12169, EC 1.14.19.44). Catalysed by acyl-CoA (8-3)-desaturase (Delta-5 desaturase): 127016483, 127016609, 127016776.
- (11Z,14Z,17Z)-Icosatrienoyl-CoA => (8Z,11Z,14Z,17Z)-Icosatetraenoyl-CoA. (11Z,14Z,17Z)-Icosatrienoyl-CoA + 2 Ferrocytochrome b5 + Oxygen + 2 H+ <=> (8Z,11Z,14Z,17Z)-Icosatetraenoyl-CoA + 2 Ferricytochrome b5 + 2 H2O (R12170, EC 1.14.19.3). Catalysed by acyl-CoA 6-desaturase (Delta-6 desaturase): FADS2.
- (8Z,11Z,14Z,17Z)-Icosatetraenoyl-CoA => (5Z,8Z,11Z,14Z,17Z)-Icosapentaenoyl-CoA. (8Z,11Z,14Z,17Z)-Icosatetraenoyl-CoA + 2 Ferrocytochrome b5 + Oxygen + 2 H+ <=> (5Z,8Z,11Z,14Z,17Z)-Icosapentaenoyl-CoA + 2 Ferricytochrome b5 + 2 H2O (R11060, EC 1.14.19.44). Catalysed by acyl-CoA (8-3)-desaturase (Delta-5 desaturase): 127016483, 127016609, 127016776.
- (5Z,8Z,11Z,14Z,17Z)-Icosapentaenoyl-CoA => (5Z,8Z,11Z,14Z,17Z)-Icosapentaenoic acid. (5Z,8Z,11Z,14Z,17Z)-Icosapentaenoyl-CoA + H2O <=> CoA + (5Z,8Z,11Z,14Z,17Z)-Icosapentaenoic acid (R08179, EC 3.1.2.2). Catalysed by acyl-coenzyme A thioesterase 1/2/4: 127016378, 127016580, 127016978, 127017112.
- (11Z,14Z)-Icosadienoyl-CoA => 8,11,14-Eicosatrienoyl-CoA. (11Z,14Z)-Icosadienoyl-CoA + 2 Ferrocytochrome b5 + Oxygen + 2 H+ <=> 8,11,14-Eicosatrienoyl-CoA + 2 Ferricytochrome b5 + 2 H2O (R12171, EC 1.14.19.3). Catalysed by acyl-CoA 6-desaturase (Delta-6 desaturase): FADS2.
- 8,11,14-Eicosatrienoyl-CoA => Dihomo-gamma-linolenate. 8,11,14-Eicosatrienoyl-CoA + H2O <=> CoA + Dihomo-gamma-linolenate (R08182, EC 3.1.2.2). Catalysed by acyl-coenzyme A thioesterase 1/2/4: 127016378, 127016580, 127016978, 127017112.
- 8,11,14-Eicosatrienoyl-CoA => Arachidonyl-CoA. 8,11,14-Eicosatrienoyl-CoA + 2 Ferrocytochrome b5 + Oxygen + 2 H+ <=> Arachidonyl-CoA + 2 Ferricytochrome b5 + 2 H2O (R11059, EC 1.14.19.44). Catalysed by acyl-CoA (8-3)-desaturase (Delta-5 desaturase): 127016483, 127016609, 127016776.
- Arachidonyl-CoA => Arachidonate. Arachidonyl-CoA + H2O <=> CoA + Arachidonate (R08183, EC 3.1.2.2). Catalysed by acyl-coenzyme A thioesterase 1/2/4: 127016378, 127016580, 127016978, 127017112.
- Palmitoyl-CoA => Sapienoyl-CoA. Palmitoyl-CoA + 2 Ferrocytochrome b5 + Oxygen + 2 H+ <=> Sapienoyl-CoA + 2 Ferricytochrome b5 + 2 H2O (R12172, EC 1.14.19.3). Catalysed by acyl-CoA 6-desaturase (Delta-6 desaturase): FADS2.
- Palmitoyl-CoA => Palmitoleoyl-CoA. Palmitoyl-CoA + 2 Ferrocytochrome b5 + Oxygen + 2 H+ <=> Palmitoleoyl-CoA + 2 Ferricytochrome b5 + 2 H2O (R12173, EC 1.14.19.1). Catalysed by stearoyl-CoA desaturase (Delta-9 desaturase): SCD5, SCD.

Other genes on the map:
- ELOVL1 (127018912): elongation of very long chain fatty acids protein 1 [K10247; EC 2.3.1.199]
- ELOVL2 (127012662): elongation of very long chain fatty acids protein 2 [K10205; EC 2.3.1.199]
- ELOVL4 (127014793): elongation of very long chain fatty acids protein 4 isoform X1 [K10249; EC 2.3.1.199]
- 127029033: elongation of very long chain fatty acids protein 4-like [K10249; EC 2.3.1.199]
- ELOVL5 (127014715): elongation of very long chain fatty acids protein 5 [K10244; EC 2.3.1.199]
- ELOVL7 (127027515): LOW QUALITY PROTEIN: elongation of very long chain fatty acids protein 7 [K10250; EC 2.3.1.199]
- 127017185: bile acid-CoA:amino acid N-acyltransferase-like [K00659; EC 2.3.1.65, 3.1.2.27, 3.1.2.2]

Modules complete in this genome:
- Fatty acid elongation in endoplasmic reticulum (M00415)
- beta-Oxidation, peroxisome, VLCFA (M00861)
